Murein Biosynthesis in Nocardia farcinica NCTC11134
Subsystem of EMBL GEMs Nocardia farcinica NCTC11134, a genome-scale metabolic model of Nocardia farcinica NCTC11134. It holds 6 reactions and 5 genes.
The model file names no subsystems; reactions are grouped by the subsystem or pathway that their identifiers have in BiGG, VMH, KEGG or MetaCyc, so a group may be only a fragment of its pathway.

1. Murein polymerizing transglycosylase
   2 Undecaprenyl-diphospho-N-acetylmuramoyl-(N-acetylglucosamine)-L-ala-D-glu-meso-2,6-diaminopimeloyl-D-ala-D-ala [cytosol] -> 2 H+ [cytosol] + 2 Undecaprenyl diphosphate [cytosol] + Two linked disacharide pentapeptide murein units (uncrosslinked, middle of chain) [periplasm]
   Genes: WP_082668761.1 or WP_082668775.1

2. Murein crosslinking transpeptidase 1A:(A2pm->D-ala) (periplasm)
   Two linked disacharide pentapeptide murein units (uncrosslinked, middle of chain) -> D-Alanine + Two disacharide linked murein units, pentapeptide crosslinked tetrapeptide (A2pm->D-ala) (middle of chain)  (periplasm)
   Genes: WP_011206611.1 or WP_060592445.1 or WP_082668761.1

3. Murein D,D-carboxypeptidase (murein5px4p) (periplasm), EC 3.4.16.4
   H2O + Two disacharide linked murein units, pentapeptide crosslinked tetrapeptide (A2pm->D-ala) (middle of chain) -> D-Alanine + Two disacharide linked murein units, tetrapeptide corsslinked tetrapeptide (A2pm->D-ala) (middle of chain)  (periplasm)
   Genes: WP_060595041.1

4. Murein polymerizing transglycosylase 2 (three linked units)
   Undecaprenyl-diphospho-N-acetylmuramoyl-(N-acetylglucosamine)-L-ala-D-glu-meso-2,6-diaminopimeloyl-D-ala-D-ala [cytosol] + Two linked disacharide pentapeptide murein units (uncrosslinked, middle of chain) [periplasm] -> H+ [cytosol] + Undecaprenyl diphosphate [cytosol] + Three linked disacharide pentapeptide murein units (uncrosslinked, middle of chain) [periplasm]
   Genes: WP_082668761.1

5. Murein crosslinking transpeptidase 1A:(A2pm->D-ala) (periplasm)
   Three linked disacharide pentapeptide murein units (uncrosslinked, middle of chain) -> 2 D-Alanine + Three disacharide linked murein units (pentapeptide crosslinked tetrapeptide (A2pm->D-ala) tetrapeptide corsslinked tetrapeptide (A2pm->D-ala)) (middle of chain)  (periplasm)
   Genes: WP_011206611.1 or WP_060592445.1 or WP_082668761.1

6. Murein D,D-carboxypeptidase (murein5px4px4p) (periplasm), EC 3.4.16.4
   H2O + Three disacharide linked murein units (pentapeptide crosslinked tetrapeptide (A2pm->D-ala) tetrapeptide corsslinked tetrapeptide (A2pm->D-ala)) (middle of chain) -> D-Alanine + Three disacharide linked murein units (tetrapeptide crosslinked tetrapeptide (A2pm->D-ala) & tetrapeptide corsslinked tetrapeptide (A2pm->D-ala)) (middle of chain)  (periplasm)
   Genes: WP_060595041.1

Genes: WP_011206611.1, WP_060592445.1, WP_082668761.1, WP_060595041.1, WP_082668775.1